L-asparagine biosynthesis I

Organism: Musa balbisiana
Source: MbalbisianaCyc enzyme list, placed on PMN pathways by enzyme name (computationally predicted pathway/genome database)

Reactions in order:
1. ATP + L-aspartate + L-glutamine + H2O => AMP + diphosphate + L-asparagine + L-glutamate + H+ (EC 6.3.5.4; ASNSYNB-RXN)
   enzyme: L-aspartate:L-glutamine amido-ligase (AMP-forming), encoded by ITC1587_BCHR9_G26356, ITC1587_BCHR5_G14652, ITC1587_BCHR6_G17978, ITC1587_BCHR9_G25455

Genes (4): ITC1587_BCHR9_G26356, ITC1587_BCHR5_G14652, ITC1587_BCHR6_G17978, ITC1587_BCHR9_G25455

Identifier: ASPARAGINE-BIOSYNTHESIS
Pathway class: L-asparagine Biosynthesis
Part of: superpathway of L-asparagine biosynthesis
Linked pathways: L-aspartate -> L-aspartate biosynthesis
Evidence in the reference record: experimental

Summary (from the reference record of this pathway):
In addition to be a building block for protein synthesis, asparagine, along with glutamate, glutamine, and aspartate are used to transport nitrogen through out the plant, and they represent 70% total free amino acids in Arabidopsis. Nitrogen is first assimilated from the soil into glutamine and glutamate via glutamine synthetase and glutamate synthase, and later into aspartate and asparagine via aspartate aminotransferase and asparagine synthetase. There are six genes in Arabidopsis that encode aspartate aminotransferase, two for the cytosolic isoform (ASP2 and ASP4), two (ASP5 and AtAAT) for the chloroplast, one (ASP1) for mitochondrial, and one (ASP3) for peroxisomal. ASP2 encodes the major cytosolic isoform. It is responsible for synthesizing the bulk of aspartate in the light, which supplies the precursor for asparagine synthesis in the dark[PMID 12068109]. The chloroplast, mitochondrial and peroxisomal isoforms, along with malate dehydrogenase, are predicted to be involved in shuttling reducing powers (NADH) between subcellular compartments via the malate-aspartate shuttle[PMID 16623902]. There are three genes in Arabidopsis encoding asparagine synthetase. ASN1 and ASN2 are the predominantly expressed genes, and they are mainly detected in the shoots. ASN1 is indicated to be involved in asparagine synthesis in the dark, for nitrogen storage and transport. ASN2 is predicted to be involved in asparagine synthesis in the light, for protein biosynthesis, or for ammonia detoxification under ammonia rich conditions[PMID 9881155].
